Lipid metabolism > fatty acid biosynthesis > acetyl-CoA generation
Oropetium thomaeum, MapMan bin assignment (PLAZA 5.0)

Identifier: 5.1.2
Parent bin: Lipid metabolism > fatty acid biosynthesis
Child terms with annotated genes: Lipid metabolism > fatty acid biosynthesis > acetyl-CoA generation > plastidial pyruvate kinase (6); Lipid metabolism > fatty acid biosynthesis > acetyl-CoA generation > plastidial pyruvate dehydrogenase complex (8); Lipid metabolism > fatty acid biosynthesis > acetyl-CoA generation > plastidial acetyl-CoA synthetase (2); Lipid metabolism > fatty acid biosynthesis > acetyl-CoA generation > malonyl-CoA decarboxylase (1)

Lipid metabolism > fatty acid biosynthesis > acetyl-CoA generation > plastidial pyruvate kinase (6):
Ot_Chr4_g07861, Ot_Chr7_g23016, Ot_Un37_gn40856, Ot_Chr3_g11712, Ot_Chr1_g20106, Ot_Chr4_g08225

Lipid metabolism > fatty acid biosynthesis > acetyl-CoA generation > plastidial pyruvate dehydrogenase complex (8):
Ot_Chr3_gn33854, Ot_Chr5_g03004, Ot_Chr9_g02260, Ot_Chr6_g23870, Ot_Chr4_g08353, Ot_Chr10_g18258, Ot_Chr2_g10795, Ot_Chr2_g06034

Lipid metabolism > fatty acid biosynthesis > acetyl-CoA generation > plastidial acetyl-CoA synthetase (2):
Ot_Chr1_g11315, Ot_Chr6_gn36734

Lipid metabolism > fatty acid biosynthesis > acetyl-CoA generation > malonyl-CoA decarboxylase (1):
Ot_Chr2_g06000
